# Rassf2
Organism: Mus musculus (translated from human by orthology)
Identifier: Q8BMS9
Protein name: Ras association domain-containing protein 2

Regulation collected from pathway and interaction resources:
- Myc (Myc proto-oncogene protein) inhibits Rassf2 [SPIKE; PMID 17093053]
- Foxp3 (Forkhead box protein P3) regulates transcription of Rassf2 [HTRIdb; PMID 20554955]
- Binding partners, no direction known: Hras [HPRD, InnateDB; PMID 12732644]; Kras [HPRD, InnateDB, SPIKE; PMID 12732644, 17145710]; Stk3 [HINT, HuRI, IntAct; PMID 20920251, 24255178, 24366813, 32707033, 33961781, 25416956, 32296183]; Stk4 [HINT, IntAct; PMID 20562859, 20920251, 24255178, 24366813, 33961781, 35271311]